Tyrosine metabolism in Hymenobacter coccineus CCM 8649
Subsystem of EMBL GEMs Hymenobacter coccineus CCM 8649, a genome-scale metabolic model of Hymenobacter coccineus CCM 8649. It holds 6 reactions and 4 genes.
The model file names no subsystems; reactions are grouped by the subsystem or pathway that their identifiers have in BiGG, VMH, KEGG or MetaCyc, so a group may be only a fragment of its pathway.

1. 4 Hydroxyphenylpyruvateoxygen oxidoreductase (34HPPOR), EC 1.13.11.27
   3-(4-Hydroxyphenyl)pyruvate + O2 => CO2 + Homogentisate  (cytosol)
   Genes: WP_070747365.1

2. Homogentisateoxygen 1 2 oxidoreductase  decyclizing (HGNTOR), EC 1.13.11.5
   O2 + Homogentisate => H+ + 4 Maleylacetoacetate  (cytosol)
   Genes: WP_070747367.1

3. Maleylacetoacetate isomerase (MACACI), EC 5.2.1.2
   4 Maleylacetoacetate => 4 Fumarylacetoacetate  (cytosol)

4. Fumarylacetoacetase (FUMAC), EC 3.7.1.2
   H2O + 4 Fumarylacetoacetate => Acetoacetate + Fumarate + H+  (cytosol)
   Genes: WP_070741627.1

5. 4 carboxy 2 hydroxymuconate 6 semialdehyde dehydrogenase (4C2HM6SADH), EC 1.2.1.60
   H2O + NAD+ + 2-Hydroxy-5-carboxymethylmuconate-Semialdehyde => 2 H+ + NADH + 5-Carboxymethyl-2-hydroxymuconate  (cytosol)

6. 2-hydroxyhepta-2,4-diene-1,7-dioate isomerase (HHDDI)
   2-Hydroxyhepta-2-4-dienedioate <=> 2-Oxohept-3-ene-1,7-dioate  (cytosol)
   Genes: WP_070746072.1